CDP-diacylglycerol biosynthesis in Sphingobium chlorophenolicum L-1

Class: Phospholipid metabolism. Proteins placed by automatic annotation (unreviewed entries).

Sub-pathway: CDP-diacylglycerol from sn-glycerol 3-phosphate
Step 3 of 3: phosphatidate cytidylyltransferase (EC 2.7.7.41). Genes: Sphch_1333 (F6EX27)
  a 1,2-diacyl-sn-glycero-3-phosphate + CTP + H(+) = a CDP-1,2-diacyl-sn-glycerol + diphosphate [RHEA:16229]
